Vancomycin resistance - Macrococcus brunensis
KEGG pathway mbru01502
Organism: Macrococcus brunensis (Prokaryotes > Bacteria > Bacilli > Macrococcus)
Genes are placed on KEGG's reference pathway by orthology. The organism may not use every step.
Class: Human Diseases > Drug resistance: antimicrobial

[Genes]
MGG13_09780: D-alanine--D-alanine ligase [K01921; EC 6.3.2.4]
MGG13_01845: alanine racemase [K01775; EC 5.1.1.1]
alr (MGG13_09745): alanine racemase [K01775; EC 5.1.1.1]
MGG13_09775: UDP-N-acetylmuramoyl-tripeptide--D-alanyl-D-alanine ligase [K01929; EC 6.3.2.10]
mraY (MGG13_04560): phospho-N-acetylmuramoyl-pentapeptide-transferase [K01000; EC 2.7.8.13]
MGG13_06190: undecaprenyldiphospho-muramoylpentapeptide beta-N-acetylglucosaminyltransferase [K02563; EC 2.4.1.227]
MGG13_09210: M15 family metallopeptidase [K07260; EC 3.4.17.14]
